Organism: Adlercreutzia muris. Proteins placed by automatic annotation (unreviewed entries).

Sub-pathway: 5-phospho-alpha-D-ribose 1-diphosphate from D-ribose 5-phosphate (route I)
Step 1 of 1: ribose-phosphate diphosphokinase (EC 2.7.6.1). Genes: prs (F8D48_07500, A0A7C8BS92)
  D-ribose 5-phosphate + ATP = 5-phospho-alpha-D-ribose 1-diphosphate + AMP + H(+) [RHEA:15609]

Pathway: 5-phospho-alpha-D-ribose 1-diphosphate biosynthesis (metabolic intermediate biosynthesis) in Adlercreutzia muris.
